TRNA-queuosine biosynthesis in Phenylobacterium kunshanense

Class: tRNA modification. Proteins placed by automatic annotation (unreviewed entries).

Member: preQ1 synthase (EC 1.7.1.13). Genes: queF (DJ019_10125, A0A328BHH9)
  7-aminomethyl-7-carbaguanine + 2 NADP(+) = 7-cyano-7-carbaguanine + 2 NADPH + 3 H(+) [RHEA:13409]
Member: tRNA-guanosine(34) preQ1 transglycosylase (EC 2.4.2.29). Genes: tgt (DJ019_00520, A0A328BU22)
  7-aminomethyl-7-carbaguanine + guanosine(34) in tRNA = 7-aminomethyl-7-carbaguanosine(34) in tRNA + guanine [RHEA:24104]
Member: S-adenosylmethionine:tRNA ribosyltransferase-isomerase (EC 2.4.99.17). Genes: queA (DJ019_00515, A0A328BNJ7)
  7-aminomethyl-7-carbaguanosine(34) in tRNA + S-adenosyl-L-methionine = epoxyqueuosine(34) in tRNA + adenine + L-methionine + 2 H(+) [RHEA:32155]
Member: epoxyqueuosine reductase (EC 1.17.99.6). Genes: queG (DJ019_14950, A0A328BDE5)
  epoxyqueuosine(34) in tRNA + AH2 = queuosine(34) in tRNA + A + H2O [RHEA:32159]
